Organism: Maribacter ulvicola. Proteins placed by automatic annotation (unreviewed entries).

Sub-pathway: FAD from FMN
Step 1 of 1: FAD synthase (EC 2.7.7.2); riboflavin kinase (EC 2.7.1.26). Genes: SAMN05421797_101773 (A0A1N6Q770)
  FMN + ATP + H(+) = FAD + diphosphate [RHEA:17237]
  riboflavin + ATP = FMN + ADP + H(+) [RHEA:14357]

Pathway: FAD biosynthesis (cofactor biosynthesis) in Maribacter ulvicola.
